L-valine biosynthesis in Epilithonimonas hungarica

Class: Amino-acid biosynthesis. Proteins placed by automatic annotation (unreviewed entries).

Sub-pathway: L-valine from pyruvate
Step 1 of 4: acetolactate synthase (EC 2.2.1.6). Genes: SAMN05421825_1714 (A0A1G7MF26), SAMN05421825_1713 (A0A1G7MF84)
  2 pyruvate + H(+) = (2S)-2-acetolactate + CO2 [RHEA:25249]
Step 2 of 4: ketol-acid reductoisomerase (NADP(+)) (EC 1.1.1.86); ketol-acid reductoisomerase [NAD(P)(+)] (EC 1.1.1.383). Genes: ilvC (SAMN05421825_1712, A0A1G7MEX8)
  (2R)-2,3-dihydroxy-3-methylbutanoate + NADP(+) = (2S)-2-acetolactate + NADPH + H(+) [RHEA:22068]
  (2R,3R)-2,3-dihydroxy-3-methylpentanoate + NADP(+) = (S)-2-ethyl-2-hydroxy-3-oxobutanoate + NADPH + H(+) [RHEA:13493]
Step 3 of 4: dihydroxy-acid dehydratase (EC 4.2.1.9). Genes: ilvD (SAMN05421825_1715, A0A1G7MF34)
  (2R,3R)-2,3-dihydroxy-3-methylpentanoate = (S)-3-methyl-2-oxopentanoate + H2O [RHEA:27694]
  (2R)-2,3-dihydroxy-3-methylbutanoate = 3-methyl-2-oxobutanoate + H2O [RHEA:24809]
Step 4 of 4: branched-chain-amino-acid transaminase (EC 2.6.1.42). Genes: ilvE (SAMN05421825_1716, A0A1G7MFJ4)
  L-leucine + 2-oxoglutarate = 4-methyl-2-oxopentanoate + L-glutamate [RHEA:18321]
  L-valine + 2-oxoglutarate = 3-methyl-2-oxobutanoate + L-glutamate [RHEA:24813]
  L-isoleucine + 2-oxoglutarate = (S)-3-methyl-2-oxopentanoate + L-glutamate [RHEA:24801]
